EMBL GEMs Mycobacterium haemophilum DSM 44634 ATCC 29548: Aromatic Acid Breakdown
Organism: Mycobacterium haemophilum DSM 44634 ATCC 29548
3 reactions and 2 genes.
The model file names no subsystems; reactions are grouped by the subsystem or pathway that their identifiers have in BiGG, VMH, KEGG or MetaCyc, so a group may be only a fragment of its pathway.

reaction | equation | compartment | EC | gene rule | PMID
HPA permease | H+ [periplasm] + 3 Hydroxyphenylacetic acid [periplasm] → H+ [cytosol] + 3 Hydroxyphenylacetic acid [cytosol] | several | - | WP_054879334.1 | -
HPA monooxygenase | H+ + NADH + O2 + 3 Hydroxyphenylacetic acid → H2O + NAD+ + 3-4-Dihydroxyphenylacetate | cytosol | 1.14.14.9 | - | -
Phenylacetic acid transport via outer membrane porin | Phenylacetic acid [extracellular space] ⇌ Phenylacetic acid [periplasm] | several | - | WP_082607578.1 | -

Genes: WP_054879334.1, WP_082607578.1